Glycolate biosynthesis in Marinobacter santoriniensis NKSG1

Class: Organic acid metabolism. Proteins placed by automatic annotation (unreviewed entries).

Sub-pathway: glycolate from 2-phosphoglycolate
Step 1 of 1: phosphoglycolate phosphatase (EC 3.1.3.18). Genes: MSNKSG1_12497 (M7CPJ4)
  2-phosphoglycolate + H2O = glycolate + phosphate [RHEA:14369]
